Organism: Mus musculus (translated from human by orthology)
Evidence: text mining, prediction, high-throughput screens or automatic expansion of pathway diagrams; not curated as such by hand

Text-mined or predicted regulation:
Transcription factors without a cited paper, each regulates transcription of [this gene product]: Bmal1, Hif1a, Nme2, Onecut1, Six2, Sox11 [ReMap, DoRothEA confidence D]; Cebpa [HOCOMOCO, JASPAR, PAZAR, DoRothEA confidence C]; Ctcf, Egr1, Esr1, Gata2, Gata3, Hnf4a, Sox2 [PAZAR, DoRothEA confidence D]; Foxa1 [JASPAR, PAZAR, DoRothEA confidence C]

Target: Agmo
Identifier: Q8BS35
Protein name: Alkylglycerol monooxygenase